Organism: Petunia axillaris
Source: MapMan bin assignment (PLAZA 5.0)

Genes assigned to this bin (1):
- Peaxi162Scf00450g00842

MapMan bin: Cell cycle organisation > organellar DNA replication > DNA polymerase (POP)
Identifier: 13.5.1
Parent bin: Cell cycle organisation > organellar DNA replication
